Organism: Mus musculus (translated from human by orthology)
Modification: dephosphorylation

Substrates and sites (the sources may list a subunit or partner of the modifying enzyme):
1. Abl1: Tyr393 [HPRD, SIGNOR; PMID 11163214]; Tyr412 [HPRD; PMID 11163214]
2. Erbb2: Tyr1197 [SIGNOR; PMID 29330094]
3. Git2: Tyr285 [SIGNOR; PMID 16317044]; Tyr391 [SIGNOR; PMID 16317044]; Tyr541 [SIGNOR; PMID 16317044]
4. Insr: Tyr989 [SIGNOR; PMID 10734133, 8454633]; Tyr1001 [SIGNOR; PMID 10734133, 8454633]; Tyr1175 [SIGNOR; PMID 10734133, 8454633]; Tyr1179 [SIGNOR; PMID 10734133, 8454633]; Tyr1180 [SIGNOR; PMID 10734133]
5. Jak2: Tyr1007 [SIGNOR; PMID 11731619]; Tyr1008 [SIGNOR; PMID 11731619]
6. Pstpip1: Tyr344 [SIGNOR; PMID 11711533]
7. Ptk2: Tyr397 [HPRD, SIGNOR; PMID 10400703, 11314030, 19595712]; Tyr428 [SIGNOR; PMID 19595712]
8. Ptk2b: Tyr402 [HPRD, SIGNOR; PMID 11337490, 12231407]; Tyr579 [HPRD, SIGNOR; PMID 11337490]; Tyr580 [HPRD, SIGNOR; PMID 11337490]
9. Shc1: Tyr349 [SIGNOR; PMID 8939605]; Tyr350 [SIGNOR; PMID 8939605]
10. Src: Tyr424 [SIGNOR; PMID 18482983]
11. Was: Tyr293 [HPRD, SIGNOR; PMID 11711533, 14707117]

Enzyme: Ptpn12
Protein name: Tyrosine-protein phosphatase non-receptor type 12